# Folate biosynthesis - Brachybacterium huguangmaarense
KEGG pathway bhq00790
Organism: Brachybacterium huguangmaarense (Prokaryotes > Bacteria > Actinomycetota > Brachybacterium)
Derived from the reference map by orthology, which does not show that the pathway is active here.
Class: Metabolism > Metabolism of cofactors and vitamins

Molybdenum cofactor biosynthesis, GTP => molybdenum cofactor (module M00880, partly present):
Step 1: GTP => (8S)-3',8-Cyclo-7,8-dihydroguanosine 5'-triphosphate. GTP + S-Adenosyl-L-methionine + Reduced acceptor <=> (8S)-3',8-Cyclo-7,8-dihydroguanosine 5'-triphosphate + 5'-Deoxyadenosine + L-Methionine + Acceptor (R09394, EC 4.1.99.22). Catalysed by GTP 3',8-cyclase: moaA (BRM3_01480).
Step 2: (8S)-3',8-Cyclo-7,8-dihydroguanosine 5'-triphosphate => Precursor Z. (8S)-3',8-Cyclo-7,8-dihydroguanosine 5'-triphosphate + H2O <=> Precursor Z + Diphosphate (R11372, EC 4.6.1.17). Catalysed by cyclic pyranopterin monophosphate synthase: moaC (BRM3_01470).
Step 3: Precursor Z => Molybdopterin. Precursor Z + 2 Thiocarboxy-[sulfur-carrier protein] <=> Molybdopterin + 2 Sulfur-carrier protein (R09395, EC 2.8.1.12). Catalysed by molybdopterin synthase catalytic subunit: BRM3_01460.
Step 4: Molybdopterin => Adenylated molybdopterin. Reaction R09726. No gene is listed for this step.
Step 5: Adenylated molybdopterin => Molybdoenzyme molybdenum cofactor. Adenylated molybdopterin + Molybdate <=> Molybdoenzyme molybdenum cofactor + AMP + H2O (R09735, EC 2.10.1.1). Catalysed by molybdopterin molybdotransferase: BRM3_01475, BRM3_01525.

Further reactions:
GTP => Formamidopyrimidine nucleoside triphosphate. GTP + H2O <=> Formamidopyrimidine nucleoside triphosphate (R00428, EC 3.5.4.16). Catalysed by GTP cyclohydrolase IA: folE (BRM3_13880).
Formamidopyrimidine nucleoside triphosphate => 2,5-Diaminopyrimidine nucleoside triphosphate. Formamidopyrimidine nucleoside triphosphate + H2O <=> 2,5-Diaminopyrimidine nucleoside triphosphate + Formate (R05046, EC 3.5.4.16). Catalysed by GTP cyclohydrolase IA: folE.
2,5-Diaminopyrimidine nucleoside triphosphate <=> 2,5-Diamino-6-(5'-triphosphoryl-3',4'-trihydroxy-2'-oxopentyl)-amino-4-oxopyrimidine (R05048, EC 3.5.4.16). Catalysed by GTP cyclohydrolase IA: folE.
2,5-Diamino-6-(5'-triphosphoryl-3',4'-trihydroxy-2'-oxopentyl)-amino-4-oxopyrimidine => 7,8-Dihydroneopterin 3'-triphosphate. 7,8-Dihydroneopterin 3'-triphosphate + H2O <=> 2,5-Diamino-6-(5'-triphosphoryl-3',4'-trihydroxy-2'-oxopentyl)-amino-4-oxopyrimidine (R04639, EC 3.5.4.16). Catalysed by GTP cyclohydrolase IA: folE.
7,8-Dihydroneopterin => 6-(Hydroxymethyl)-7,8-dihydropterin. 7,8-Dihydroneopterin <=> Glycolaldehyde + 6-(Hydroxymethyl)-7,8-dihydropterin (R03504, EC 4.1.2.25). Catalysed by dihydroneopterin aldolase / 2-amino-4-hydroxy-6-hydroxymethyldihydropteridine diphosphokinase: folK (BRM3_13870).
6-(Hydroxymethyl)-7,8-dihydropterin => 6-Hydroxymethyl-7,8-dihydropterin diphosphate. ATP + 6-(Hydroxymethyl)-7,8-dihydropterin <=> AMP + 6-Hydroxymethyl-7,8-dihydropterin diphosphate (R03503, EC 2.7.6.3). Catalysed by dihydroneopterin aldolase / 2-amino-4-hydroxy-6-hydroxymethyldihydropteridine diphosphokinase: folK.
6-(Hydroxymethyl)-7,8-dihydropterin => Dihydropteroate. 6-(Hydroxymethyl)-7,8-dihydropterin + 4-Aminobenzoate <=> Dihydropteroate + H2O (R03066, EC 2.5.1.15). Catalysed by dihydropteroate synthase: folP (BRM3_13875).
6-Hydroxymethyl-7,8-dihydropterin diphosphate => Dihydropteroate. 6-Hydroxymethyl-7,8-dihydropterin diphosphate + 4-Aminobenzoate <=> Diphosphate + Dihydropteroate (R03067, EC 2.5.1.15). Catalysed by dihydropteroate synthase: folP.
Dihydropteroate => Dihydrofolate. ATP + Dihydropteroate + L-Glutamate <=> ADP + Orthophosphate + Dihydrofolate (R02237, EC 6.3.2.12, 6.3.2.17). Catalysed by dihydrofolate synthase / folylpolyglutamate synthase: BRM3_07370.
Tetrahydrofolate <=> THF-L-glutamate. ATP + Tetrahydrofolate + L-Glutamate <=> ADP + Orthophosphate + THF-L-glutamate (R00942, EC 6.3.2.17). Catalysed by dihydrofolate synthase / folylpolyglutamate synthase: BRM3_07370.
4-Amino-4-deoxychorismate => 4-Aminobenzoate. 4-Amino-4-deoxychorismate <=> 4-Aminobenzoate + Pyruvate (R05553, EC 4.1.3.38). Catalysed by 4-amino-4-deoxychorismate lyase: BRM3_04960.
THF-polyglutamate <=> THF-polyglutamate. ATP + THF-polyglutamate(n) + L-Glutamate <=> ADP + Orthophosphate + THF-polyglutamate(n+1) (R04241, EC 6.3.2.17). Catalysed by dihydrofolate synthase / folylpolyglutamate synthase: BRM3_07370.
